A KEGG organism pathway
Organism: Mycolicibacterium monacense (Prokaryotes > Bacteria > Actinomycetota > Mycolicibacterium)
The steps and any description are KEGG's general ones. This genome's genes are matched to them by orthology.

Reaction sequence 1:
1) Propanoyl-CoA => (S)-Methylmalonyl-CoA. ATP + Propanoyl-CoA + HCO3- <=> ADP + Orthophosphate + (S)-Methylmalonyl-CoA (R01859, EC 6.4.1.3). Catalysed by acetyl-CoA/propionyl-CoA/long-chain acyl-CoA carboxylase, biotin carboxylase, biotin carboxyl carrier protein: EWR22_06865; acetyl-CoA/propionyl-CoA carboxylase carboxyl transferase subunit: EWR22_17430; propionyl-CoA/long-chain acyl-CoA carboxylase carboxyl transferase subunit: EWR22_06890; acyl-CoA carboxylase epsilon subunit: EWR22_06885.
2) (S)-Methylmalonyl-CoA <=> (R)-Methylmalonyl-CoA. (R)-Methylmalonyl-CoA <=> (S)-Methylmalonyl-CoA (R02765, EC 5.1.99.1). Catalysed by methylmalonyl-CoA/ethylmalonyl-CoA epimerase: mce (EWR22_19785).
3) (R)-Methylmalonyl-CoA <=> Succinyl-CoA (R00833, EC 5.4.99.2). Catalysed by methylmalonyl-CoA mutase: EWR22_16485, mutA (EWR22_16490); methylmalonyl-CoA mutase, N-terminal domain: EWR22_19580; methylmalonyl-CoA mutase, C-terminal domain: EWR22_19575.

Reaction sequence 2 (genes listed for only part of it):
1) L-Leucine <=> 4-Methyl-2-oxopentanoate. L-Leucine + 2-Oxoglutarate <=> 4-Methyl-2-oxopentanoate + L-Glutamate (R01090, EC 2.6.1.42). Catalysed by branched-chain amino acid aminotransferase: EWR22_17115.
2) 4-Methyl-2-oxopentanoate + Enzyme N6-(lipoyl)lysine => [Dihydrolipoyllysine-residue (2-methylpropanoyl)transferase] S-(3-methylbutanoyl)dihydrolipoyllysine. 4-Methyl-2-oxopentanoate + Thiamin diphosphate <=> 3-Methyl-1-hydroxybutyl-ThPP + CO2 (R07601, EC 1.2.4.4). Catalysed by 2-oxoisovalerate dehydrogenase E1 component subunit alpha: pdhA (EWR22_18715); 2-oxoisovalerate dehydrogenase E1 component subunit beta: EWR22_18710; 2-oxoisovalerate dehydrogenase E1 component: EWR22_10035. Then: 3-Methyl-1-hydroxybutyl-ThPP + Enzyme N6-(lipoyl)lysine <=> [Dihydrolipoyllysine-residue (2-methylpropanoyl)transferase] S-(3-methylbutanoyl)dihydrolipoyllysine + Thiamin diphosphate (R07602, EC 1.2.4.4). Catalysed by 2-oxoisovalerate dehydrogenase E1 component subunit alpha: pdhA; 2-oxoisovalerate dehydrogenase E1 component subunit beta: EWR22_18710; 2-oxoisovalerate dehydrogenase E1 component: EWR22_10035.
3) [Dihydrolipoyllysine-residue (2-methylpropanoyl)transferase] S-(3-methylbutanoyl)dihydrolipoyllysine => 3-Methylbutanoyl-CoA + Enzyme N6-(dihydrolipoyl)lysine. 3-Methylbutanoyl-CoA + Enzyme N6-(dihydrolipoyl)lysine <=> CoA + [Dihydrolipoyllysine-residue (2-methylpropanoyl)transferase] S-(3-methylbutanoyl)dihydrolipoyllysine (R04097, EC 2.3.1.168). Catalysed by 2-oxoisovalerate dehydrogenase E2 component (dihydrolipoyl transacylase): EWR22_18705.
4) Enzyme N6-(dihydrolipoyl)lysine => Enzyme N6-(lipoyl)lysine. Enzyme N6-(dihydrolipoyl)lysine + NAD+ <=> Enzyme N6-(lipoyl)lysine + NADH + H+ (R07618, EC 1.8.1.4). Catalysed by dihydrolipoyl dehydrogenase: lpdA (EWR22_03330).
5) From the product of step 3: 3-Methylbutanoyl-CoA => 3-Methylcrotonyl-CoA. 3-Methylbutanoyl-CoA + FAD <=> 3-Methylcrotonyl-CoA + FADH2 (R04095, EC 1.3.8.7). Catalysed by acyl-CoA dehydrogenase: EWR22_00590, EWR22_01160, EWR22_08065, EWR22_08155, EWR22_09640, EWR22_12800, EWR22_19255, EWR22_19280, EWR22_19300, EWR22_20935, EWR22_21325, EWR22_23270, EWR22_27530.
6) 3-Methylcrotonyl-CoA => 3-Methylglutaconyl-CoA. ATP + 3-Methylcrotonyl-CoA + HCO3- <=> ADP + Orthophosphate + 3-Methylglutaconyl-CoA (R04138, EC 6.4.1.4). Catalysed by 3-methylcrotonyl-CoA carboxylase alpha subunit: EWR22_18735; 3-methylcrotonyl-CoA carboxylase beta subunit: EWR22_18740.
7) 3-Methylglutaconyl-CoA <=> (S)-3-Hydroxy-3-methylglutaryl-CoA. Reaction R02085. No gene is listed for this step.
8) (S)-3-Hydroxy-3-methylglutaryl-CoA => Acetoacetate. (S)-3-Hydroxy-3-methylglutaryl-CoA <=> Acetyl-CoA + Acetoacetate (R01360, EC 4.1.3.4). Catalysed by hydroxymethylglutaryl-CoA lyase: EWR22_08075.

Further reactions:
  3-Methyl-2-oxobutanoic acid + Thiamin diphosphate => 2-Methyl-1-hydroxypropyl-ThPP. 3-Methyl-2-oxobutanoic acid + Thiamin diphosphate <=> 2-Methyl-1-hydroxypropyl-ThPP + CO2 (R07599, EC 1.2.4.4). Catalysed by 2-oxoisovalerate dehydrogenase E1 component subunit alpha: pdhA; 2-oxoisovalerate dehydrogenase E1 component subunit beta: EWR22_18710; 2-oxoisovalerate dehydrogenase E1 component: EWR22_10035.
  2-Methyl-1-hydroxypropyl-ThPP + Enzyme N6-(lipoyl)lysine <=> [Dihydrolipoyllysine-residue (2-methylpropanoyl)transferase] S-(2-methylpropanoyl)dihydrolipoyllysine + Thiamin diphosphate (R07600, EC 1.2.4.4). Catalysed by 2-oxoisovalerate dehydrogenase E1 component subunit alpha: pdhA; 2-oxoisovalerate dehydrogenase E1 component subunit beta: EWR22_18710; 2-oxoisovalerate dehydrogenase E1 component: EWR22_10035.
  (S)-3-Methyl-2-oxopentanoic acid + Thiamin diphosphate => 2-Methyl-1-hydroxybutyl-ThPP. (S)-3-Methyl-2-oxopentanoic acid + Thiamin diphosphate <=> 2-Methyl-1-hydroxybutyl-ThPP + CO2 (R07603, EC 1.2.4.4). Catalysed by 2-oxoisovalerate dehydrogenase E1 component subunit alpha: pdhA; 2-oxoisovalerate dehydrogenase E1 component subunit beta: EWR22_18710; 2-oxoisovalerate dehydrogenase E1 component: EWR22_10035.
  Enzyme N6-(lipoyl)lysine + 2-Methyl-1-hydroxybutyl-ThPP => [Dihydrolipoyllysine-residue (2-methylpropanoyl)transferase] S-(2-methylbutanoyl)dihydrolipoyllysine + Thiamin diphosphate. 2-Methyl-1-hydroxybutyl-ThPP + Enzyme N6-(lipoyl)lysine <=> [Dihydrolipoyllysine-residue (2-methylpropanoyl)transferase] S-(2-methylbutanoyl)dihydrolipoyllysine + Thiamin diphosphate (R07604, EC 1.2.4.4). Catalysed by 2-oxoisovalerate dehydrogenase E1 component subunit alpha: pdhA; 2-oxoisovalerate dehydrogenase E1 component subunit beta: EWR22_18710; 2-oxoisovalerate dehydrogenase E1 component: EWR22_10035.
  [Dihydrolipoyllysine-residue (2-methylpropanoyl)transferase] S-(2-methylbutanoyl)dihydrolipoyllysine => (S)-2-Methylbutanoyl-CoA + Enzyme N6-(dihydrolipoyl)lysine. (S)-2-Methylbutanoyl-CoA + Enzyme N6-(dihydrolipoyl)lysine <=> CoA + [Dihydrolipoyllysine-residue (2-methylpropanoyl)transferase] S-(2-methylbutanoyl)dihydrolipoyllysine (R03174, EC 2.3.1.168). Catalysed by 2-oxoisovalerate dehydrogenase E2 component (dihydrolipoyl transacylase): EWR22_18705.
  (S)-2-Methylbutanoyl-CoA => 2-Methylbut-2-enoyl-CoA. (S)-2-Methylbutanoyl-CoA + Acceptor <=> 2-Methylbut-2-enoyl-CoA + Reduced acceptor (R03172, EC 1.3.8.5, 1.3.8.7). Catalysed by acyl-CoA dehydrogenase: EWR22_00590, EWR22_01160, EWR22_08065, EWR22_08155, EWR22_09640, EWR22_12800, EWR22_19255, EWR22_19280, EWR22_19300, EWR22_20935, EWR22_21325, EWR22_23270, EWR22_27530; short-chain 2-methylacyl-CoA dehydrogenase: EWR22_18730.
  2-Methylbut-2-enoyl-CoA => (2S,3S)-3-Hydroxy-2-methylbutanoyl-CoA. (2S,3S)-3-Hydroxy-2-methylbutanoyl-CoA <=> 2-Methylbut-2-enoyl-CoA + H2O (R04204, EC 4.2.1.17). Catalysed by enoyl-CoA hydratase: EWR22_09435, EWR22_12425, EWR22_18700, EWR22_22490; 3-hydroxyacyl-CoA dehydrogenase / enoyl-CoA hydratase / 3-hydroxybutyryl-CoA epimerase: EWR22_07715, EWR22_24330.
  (2S,3S)-3-Hydroxy-2-methylbutanoyl-CoA <=> 2-Methylacetoacetyl-CoA. (2S,3S)-3-Hydroxy-2-methylbutanoyl-CoA + NAD+ <=> 2-Methylacetoacetyl-CoA + NADH + H+ (R04203, EC 1.1.1.35). Catalysed by 3-hydroxyacyl-CoA dehydrogenase / enoyl-CoA hydratase / 3-hydroxybutyryl-CoA epimerase: EWR22_07715, EWR22_24330.
  2-Methylacetoacetyl-CoA => Propanoyl-CoA + Acetyl-CoA. Propanoyl-CoA + Acetyl-CoA <=> CoA + 2-Methylacetoacetyl-CoA (R00927, EC 2.3.1.16). Catalysed by acetyl-CoA acyltransferase: EWR22_11805, EWR22_19285, EWR22_22100, EWR22_22535, EWR22_25310, EWR22_25375, EWR22_19520.
  Acetyl-CoA <=> Acetoacetyl-CoA. 2 Acetyl-CoA <=> CoA + Acetoacetyl-CoA (R00238, EC 2.3.1.16, 2.3.1.9). Catalysed by acetyl-CoA C-acetyltransferase: EWR22_25310, EWR22_25375, EWR22_01305, EWR22_07720, EWR22_08930, EWR22_08985, EWR22_09035, EWR22_14815, EWR22_16370, EWR22_19520, EWR22_19780, EWR22_21100, EWR22_21305, EWR22_22470, EWR22_23370, EWR22_24335, EWR22_25070; acetyl-CoA acyltransferase: EWR22_11805, EWR22_19285, EWR22_22100, EWR22_22535, EWR22_25310, EWR22_25375, EWR22_19520.
  [Dihydrolipoyllysine-residue (2-methylpropanoyl)transferase] S-(2-methylpropanoyl)dihydrolipoyllysine => 2-Methylpropanoyl-CoA + Enzyme N6-(dihydrolipoyl)lysine. 2-Methylpropanoyl-CoA + Enzyme N6-(dihydrolipoyl)lysine <=> CoA + [Dihydrolipoyllysine-residue (2-methylpropanoyl)transferase] S-(2-methylpropanoyl)dihydrolipoyllysine (R02662, EC 2.3.1.168). Catalysed by 2-oxoisovalerate dehydrogenase E2 component (dihydrolipoyl transacylase): EWR22_18705.
  2-Methylpropanoyl-CoA => 2-Methylprop-2-enoyl-CoA. 2-Methylpropanoyl-CoA + Acceptor <=> 2-Methylprop-2-enoyl-CoA + Reduced acceptor (R02661, EC 1.3.8.5, 1.3.8.7). Catalysed by acyl-CoA dehydrogenase: EWR22_00590, EWR22_01160, EWR22_08065, EWR22_08155, EWR22_09640, EWR22_12800, EWR22_19255, EWR22_19280, EWR22_19300, EWR22_20935, EWR22_21325, EWR22_23270, EWR22_27530; short-chain 2-methylacyl-CoA dehydrogenase: EWR22_18730.
  2-Methylprop-2-enoyl-CoA => (S)-3-Hydroxyisobutyryl-CoA. 2-Methylprop-2-enoyl-CoA + H2O <=> (S)-3-Hydroxyisobutyryl-CoA (R04224, EC 4.2.1.17). Catalysed by enoyl-CoA hydratase: EWR22_09435, EWR22_12425, EWR22_18700, EWR22_22490; 3-hydroxyacyl-CoA dehydrogenase / enoyl-CoA hydratase / 3-hydroxybutyryl-CoA epimerase: EWR22_07715, EWR22_24330.
  (S)-3-Hydroxyisobutyrate <=> (S)-Methylmalonate semialdehyde. (S)-3-Hydroxyisobutyrate + NAD+ <=> (S)-Methylmalonate semialdehyde + NADH + H+ (R05066, EC 1.1.1.31). Catalysed by 3-hydroxyisobutyrate dehydrogenase: mmsB (EWR22_05685).
  (S)-Methylmalonate semialdehyde => Methylmalonate. (S)-Methylmalonate semialdehyde + NAD+ + H2O <=> Methylmalonate + NADH + H+ (R03869, EC 1.2.1.3). Catalysed by aldehyde dehydrogenase (NAD+): EWR22_00550, EWR22_01185, EWR22_01640, EWR22_09045, EWR22_10200, EWR22_18970, EWR22_20750, EWR22_21270, EWR22_23830, EWR22_24780.
  3-Methylcrotonyl-CoA <=> 3-Hydroxyisovaleryl-CoA. 3-Hydroxyisovaleryl-CoA <=> 3-Methylcrotonyl-CoA + H2O (R04137, EC 4.2.1.17). Catalysed by enoyl-CoA hydratase: EWR22_09435, EWR22_12425, EWR22_18700, EWR22_22490; 3-hydroxyacyl-CoA dehydrogenase / enoyl-CoA hydratase / 3-hydroxybutyryl-CoA epimerase: EWR22_07715, EWR22_24330.
  Acetoacetate <=> Acetoacetyl-CoA. Succinyl-CoA + Acetoacetate <=> Succinate + Acetoacetyl-CoA (R00410, EC 2.8.3.5). Catalysed by 3-oxoacid CoA-transferase subunit A: EWR22_07260; 3-oxoacid CoA-transferase subunit B: EWR22_07265.
  Acetoacetate => Acetoacetyl-CoA. ATP + Acetoacetate + CoA <=> AMP + Diphosphate + Acetoacetyl-CoA (R01357, EC 6.2.1.16). Catalysed by acetoacetyl-CoA synthetase: EWR22_25425.
  L-Valine <=> 3-Methyl-2-oxobutanoic acid. L-Valine + 2-Oxoglutarate <=> 3-Methyl-2-oxobutanoic acid + L-Glutamate (R01214, EC 2.6.1.42). Catalysed by branched-chain amino acid aminotransferase: EWR22_17115.
  2-Methyl-3-oxopropanoate => Propanoyl-CoA. 2-Methyl-3-oxopropanoate + CoA + NAD+ <=> Propanoyl-CoA + CO2 + NADH + H+ (R00922, EC 1.2.1.27). Catalysed by malonate-semialdehyde dehydrogenase (acetylating) / methylmalonate-semialdehyde dehydrogenase: mmsA (EWR22_01835), mmsA (EWR22_05695).
  L-Isoleucine <=> (S)-3-Methyl-2-oxopentanoic acid. L-Isoleucine + 2-Oxoglutarate <=> (S)-3-Methyl-2-oxopentanoic acid + L-Glutamate (R02199, EC 2.6.1.42). Catalysed by branched-chain amino acid aminotransferase: EWR22_17115.
  L-3-Aminoisobutanoate <=> (S)-Methylmalonate semialdehyde. L-3-Aminoisobutanoate + 2-Oxoglutarate <=> (S)-Methylmalonate semialdehyde + L-Glutamate (R04188, EC 2.6.1.22). Catalysed by 4-aminobutyrate aminotransferase / (S)-3-amino-2-methylpropionate transaminase / 5-aminovalerate transaminase: gabT (EWR22_11590).

Compounds on the reference map, across all species:
Acetyl-CoA; Thiamin diphosphate; Succinyl-CoA; Propanoyl-CoA; L-Leucine; 3-Methyl-2-oxobutanoic acid; Acetoacetate; L-Valine; 4-Methyl-2-oxopentanoate; Acetoacetyl-CoA; 2-Methyl-3-oxopropanoate; (S)-3-Hydroxy-3-methylglutaryl-CoA; L-Isoleucine; 2-Methylpropanoyl-CoA; (S)-3-Methyl-2-oxopentanoic acid; (S)-Methylmalonyl-CoA; (R)-3-Amino-2-methylpropanoate; (R)-Methylmalonyl-CoA; Methylmalonate; 3-Methylbutanoyl-CoA; 3-Methylcrotonyl-CoA; 3-Methylglutaconyl-CoA; L-3-Aminoisobutanoate; 2-Methylacetoacetyl-CoA; 2-Methylbut-2-enoyl-CoA; 2-Methylprop-2-enoyl-CoA; (2S,3S)-3-Hydroxy-2-methylbutanoyl-CoA; Branched chain fatty acid; 3-Hydroxyisovaleryl-CoA; (S)-3-Hydroxyisobutyryl-CoA; (S)-3-Hydroxyisobutyrate; (S)-Methylmalonate semialdehyde; Enzyme N6-(lipoyl)lysine; Enzyme N6-(dihydrolipoyl)lysine; 3-Methyl-1-hydroxybutyl-ThPP; [Dihydrolipoyllysine-residue (2-methylpropanoyl)transferase] S-(3-methylbutanoyl)dihydrolipoyllysine; 2-Methyl-1-hydroxypropyl-ThPP; [Dihydrolipoyllysine-residue (2-methylpropanoyl)transferase] S-(2-methylpropanoyl)dihydrolipoyllysine; 2-Methyl-1-hydroxybutyl-ThPP; [Dihydrolipoyllysine-residue (2-methylpropanoyl)transferase] S-(2-methylbutanoyl)dihydrolipoyllysine; (S)-2-Methylbutanoyl-CoA; 3-Hydroxyisovalerate

This pathway is Valine, leucine and isoleucine degradation - Mycolicibacterium monacense.
KEGG pathway mmon00280
Class: Metabolism > Amino acid metabolism

Modules complete in this genome:
  Propanoyl-CoA metabolism, propanoyl-CoA => succinyl-CoA (M00741)

Related pathways:
  Citrate cycle (TCA cycle); Pyrimidine metabolism; Valine, leucine and isoleucine biosynthesis; Propanoate metabolism; Terpenoid backbone biosynthesis
